A KEGG organism pathway
Organism: Limosilactobacillus panis (Prokaryotes > Bacteria > Bacilli > Limosilactobacillus)
Projected from a reference pathway through KEGG orthologs, so not all of it need apply to this organism.

Reactions:
- Phosphatidate => CDP-diacylglycerol. CTP + Phosphatidate <=> Diphosphate + CDP-diacylglycerol (R01799, EC 2.7.7.41). Catalysed by phosphatidate cytidylyltransferase: KZE55_04435.
- 1,2-Diacyl-sn-glycerol => Phosphatidate. ATP + 1,2-Diacyl-sn-glycerol <=> ADP + Phosphatidate (R02240, EC 2.7.1.107). Catalysed by diacylglycerol kinase (ATP): KZE55_07525.
- sn-Glycero-3-phosphocholine => sn-Glycerol 3-phosphate + Choline. sn-Glycero-3-phosphocholine + H2O <=> Choline + sn-Glycerol 3-phosphate (R01030, EC 3.1.4.46). Catalysed by glycerophosphoryl diester phosphodiesterase: KZE55_00660.
- sn-Glycerol 3-phosphate <=> Glycerone phosphate. sn-Glycerol 3-phosphate + NAD+ <=> Glycerone phosphate + NADH + H+ (R00842, EC 1.1.1.94). Catalysed by glycerol-3-phosphate dehydrogenase (NAD(P)+): KZE55_02740.
- 1-Acyl-sn-glycerol 3-phosphate => Phosphatidate. Phosphatidate + CoA <=> 1-Acyl-sn-glycerol 3-phosphate + Acyl-CoA (R02241, EC 2.3.1.51). Catalysed by 1-acyl-sn-glycerol-3-phosphate acyltransferase: KZE55_04395.
- sn-Glycerol 3-phosphate <=> Glycerone phosphate. sn-Glycerol 3-phosphate + NADP+ <=> Glycerone phosphate + NADPH + H+ (R00844, EC 1.1.1.94). Catalysed by glycerol-3-phosphate dehydrogenase (NAD(P)+): KZE55_02740.
- sn-Glycerol 3-phosphate => 1-Acyl-sn-glycerol 3-phosphate. Acyl phosphate + sn-Glycerol 3-phosphate <=> 1-Acyl-sn-glycerol 3-phosphate + Orthophosphate (R12241, EC 2.3.1.275). Catalysed by acyl phosphate:glycerol-3-phosphate acyltransferase: plsY (KZE55_05160).
- sn-Glycero-3-phosphoethanolamine => Ethanolamine + sn-Glycerol 3-phosphate. sn-Glycero-3-phosphoethanolamine + H2O <=> Ethanolamine + sn-Glycerol 3-phosphate (R01470, EC 3.1.4.46). Catalysed by glycerophosphoryl diester phosphodiesterase: KZE55_00660.
- CDP-diacylglycerol => Phosphatidylglycerophosphate. CDP-diacylglycerol + sn-Glycerol 3-phosphate <=> CMP + Phosphatidylglycerophosphate (R01801, EC 2.7.8.5). Catalysed by CDP-diacylglycerol---glycerol-3-phosphate 3-phosphatidyltransferase: pgsA (KZE55_03585).
- Phosphatidylglycerol => Cardiolipin. 2 Phosphatidylglycerol <=> Cardiolipin + Glycerol (R07390, EC 2.7.8.-). Catalysed by cardiolipin synthase A/B: cls (KZE55_09320), cls (KZE55_00600).

This pathway is Glycerophospholipid metabolism - Limosilactobacillus panis.
KEGG pathway lpas00564
Class: Metabolism > Lipid metabolism
